EMBL GEMs Deinococcus geothermalis DSM 11300: Fatty Acid Metabolism
Organism: Deinococcus geothermalis DSM 11300
5 reactions.
The model file names no subsystems; reactions are grouped by the subsystem or pathway that their identifiers have in BiGG, VMH, KEGG or MetaCyc, so a group may be only a fragment of its pathway.

reaction | equation | compartment | EC | gene rule | PMID
DESAT18: Stearoyl CoA desaturase  n C180CoA   n C181CoA | H+ + NADPH + O2 + Stearoyl-CoA (n-C18:0CoA) -> 2 H2O + NADP+ + Octadecenoyl-CoA (n-C18:1CoA) | cytosol | 1.14.19.1 | - | -
FAO1: Fatty acid oxidation (tetradecanoate) | ATP + 7 CoA + 6 FAD + 6 H2O + 6 NAD+ + Tetradecanoate (n-C14:0) -> 7 Acetyl-CoA + AMP + 6 FADH2 + 6 H+ + 6 NADH + Diphosphate | cytosol | - | - | -
FAO10 | ATP + 9 CoA + 7 FAD + 8 H2O + 8 NAD+ + Octadecenoate (n-C18:1) -> 9 Acetyl-CoA + AMP + 7 FADH2 + 8 H+ + 8 NADH + Diphosphate | cytosol | - | - | -
PLIPA1E180 | H2O + Phosphatidylethanolamine (dioctadecanoyl, n-C18:0) -> 2-Acyl-sn-glycero-3-phosphoethanolamine (n-C18:0) + H+ + Octadecanoate (n-C18:0) | cytosol | 3.1.1.32 | - | -
FAO3: Fatty acid oxidation (octadecanoate) | ATP + 9 CoA + 8 FAD + 8 H2O + 8 NAD+ + Octadecanoate (n-C18:0) -> 9 Acetyl-CoA + AMP + 8 FADH2 + 8 H+ + 8 NADH + Diphosphate | cytosol | - | - | -